# Staphylococcus aureus KUH180129

Carbohydrate-active enzymes of this genome, by CAZy family (locus or protein name [GenBank protein]).
Taxonomy ID: 1280
Lineage: cellular organisms; Bacteria; Bacillati; Bacillota; Bacilli; Caryophanales; Staphylococcaceae; Staphylococcus
Glycoside Hydrolases (GH) in 16 proteins; GlycosylTransferases (GT) in 21 proteins; Polysaccharide Lyases (PL) in 1 proteins; Carbohydrate Esterases (CE) in 2 proteins; Carbohydrate-Binding Modules (CBM) in 6 proteins

GH1 (2): KUH180129_1784 (BglA) [BBN41327.1]; KUH180129_2528 (LacG) [BBN42069.1]
GH13 (2): KUH180129_0496 (MalA) [BBN40061.1]; KUH180129_1608 (TreC) [BBN41152.1]
GH23 (1): KUH180129_1458 [BBN41018.1]
GH32 (1): KUH180129_2686 (ScrB) [BBN42213.1]
GH73 (5): KUH180129_0950 [BBN40514.1]; KUH180129_1086 (AtL) [BBN40650.1]; KUH180129_2416 (LytA) [BBN41957.1]; KUH180129_0235 [BBN39800.1]; KUH180129_2071 [BBN41612.1]
GH170 (1): KUH180129_1864 [BBN41407.1]
GHnc (4): KUH180129_2155 (IsaA) [BBN41696.1]; KUH180129_0013 [BBN39618.1]; KUH180129_0569 (Smc_1) [BBN40134.1]; KUH180129_2627 (SceD) [BBN42159.1]
GT2 (5): KUH180129_1408 (TagX) [BBN40968.1]; KUH180129_2161 [BBN41702.1]; KUH180129_1343 [BBN40903.1]; KUH180129_1792 [BBN41335.1]; KUH180129_2049 (IcaA) [BBN41590.1]
GT4 (7): KUH180129_1925 [BBN41468.1]; KUH180129_1500 [BBN41060.1]; KUH180129_1893 (Cap5L) [BBN41436.1]; KUH180129_2067 [BBN41608.1]; KUH180129_1501 [BBN41061.1]; KUH180129_0611 [BBN40176.1]; KUH180129_1896 [BBN41439.1]
GT8 (1): KUH180129_2068 [BBN41609.1]
GT26 (1): KUH180129_1412 (WecG) [BBN40972.1]
GT28 (2): KUH180129_0649 (MurG) [BBN40214.1]; KUH180129_1121 (YpfP) [BBN40683.1]
GT51 (3): KUH180129_0278 (MrcB) [BBN39843.1]; KUH180129_0619 (Pbp2) [BBN40184.1]; KUH180129_0093 (SgtB) [BBN39698.1]
GT119 (2): KUH180129_1026 (FtsW) [BBN40590.1]; KUH180129_2638 [BBN42170.1]
PL8 (1): KUH180129_2516 (HysA) [BBN42057.1]
CE4 (1): KUH180129_2047 (IcaB) [BBN41588.1]
CE9 (1): KUH180129_1346 (NagA) [BBN40906.1]
CBM50 (4): KUH180129_0822 (LytN) [BBN40387.1]; KUH180129_1293 [BBN40853.1]; KUH180129_1943 [BBN41486.1]; KUH180129_0590 (EbpS) [BBN40155.1]
CBM50+CBM50 (1): KUH180129_1384 [BBN40944.1]
CBM50+CBM50+CBM50 (1): KUH180129_1619 [BBN41162.1]